Organism: Tulasnella calospora MUT 4182. Proteins placed by automatic annotation (unreviewed entries).

Sub-pathway: coproporphyrinogen-III from 5-aminolevulinate
Step 1 of 4: porphobilinogen synthase (EC 4.2.1.24). Genes: M407DRAFT_31369 (A0A0C3PVI5)
  2 5-aminolevulinate = porphobilinogen + 2 H2O + H(+) [RHEA:24064]
Step 4 of 4: uroporphyrinogen decarboxylase (EC 4.1.1.37). Genes: M407DRAFT_73640 (A0A0C3QKT7)
  uroporphyrinogen III + 4 H(+) = coproporphyrinogen III + 4 CO2 [RHEA:19865]

Sub-pathway: protoporphyrin-IX from protoporphyrinogen-IX
Step 1 of 1: protoporphyrinogen oxidase (EC 1.3.3.4). Genes: M407DRAFT_67972 (A0A0C3QTE2)
  protoporphyrinogen IX + 3 O2 = protoporphyrin IX + 3 H2O2 [RHEA:25576]

Not placed at a step:
Other members. Genes: M407DRAFT_26597 (A0A0C3Q4P9), M407DRAFT_242950 (A0A0C3QLT6)

Pathway: protoporphyrin-IX biosynthesis (porphyrin-containing compound metabolism) in Tulasnella calospora MUT 4182.
